7,8-dihydroneopterin triphosphate biosynthesis in Blautia pseudococcoides

Class: Cofactor biosynthesis. Proteins placed by automatic annotation (unreviewed entries).

Sub-pathway: 7,8-dihydroneopterin triphosphate from GTP
Step 1 of 1: GTP cyclohydrolase I (EC 3.5.4.16). Genes: folE (A4V09_14755, A0A1C7IBD8)
  GTP + H2O = 7,8-dihydroneopterin 3'-triphosphate + formate + H(+) [RHEA:17473]
